S-adenosyl-L-methionine biosynthesis in Amycolatopsis xylanica

Class: Amino-acid biosynthesis. Proteins placed by automatic annotation (unreviewed entries).

Sub-pathway: S-adenosyl-L-methionine from L-methionine
Step 1 of 1: methionine adenosyltransferase (EC 2.5.1.6). Genes: metK (SAMN05421504_105300, A0A1H3J978)
  L-methionine + ATP + H2O = S-adenosyl-L-methionine + phosphate + diphosphate [RHEA:21080]
